# RNA processing > pre-mRNA splicing > U2-type-intron-specific major spliceosome > U1 small nuclear ribonucleoprotein particle (snRNP) > accessory protein activities > pre-mRNA splicing factor (RBM25)

Organism: Capsicum annuum
Source: MapMan bin assignment (PLAZA 5.0)

Genes assigned to this bin (1):
- CAN.G376.10

Identifier: 16.2.1.1.5.1
Parent bin: RNA processing > pre-mRNA splicing > U2-type-intron-specific major spliceosome > U1 small nuclear ribonucleoprotein particle (snRNP) > accessory protein activities
